MapMan bin: Phytohormone action > abscisic acid > perception and signalling > receptor activities > regulatory phosphatase positive regulator (EAR1)
Species: Actinidia chinensis
Database: MapMan bin assignment (PLAZA 5.0)
Identifier: 11.1.2.1.3
Parent bin: Phytohormone action > abscisic acid > perception and signalling > receptor activities

Genes assigned to this bin (4):
Actinidia00749, Actinidia07280, Actinidia37059, Actinidia35484
